Organism: Phytopseudomonas straminea. Proteins placed by automatic annotation (unreviewed entries).

Sub-pathway: 2-hydroxy-3-oxobutyl phosphate from D-ribulose 5-phosphate
Step 1 of 1: 3,4-dihydroxy-2-butanone-4-phosphate synthase (EC 4.1.99.12). Genes: ribB (SAMN05216372_101699, A0A1I1S3Y7), ribB (SAMN05216372_106240, A0A1I1WX18)
  D-ribulose 5-phosphate = (2S)-2-hydroxy-3-oxobutyl phosphate + formate + H(+) [RHEA:18457]

Sub-pathway: 5-amino-6-(D-ribitylamino)uracil from GTP
Step 1 of 4: GTP cyclohydrolase II (EC 3.5.4.25). Genes: ribA (SAMN05216372_10152, A0A1I1RBG8)
  GTP + 4 H2O = 2,5-diamino-6-hydroxy-4-(5-phosphoribosylamino)-pyrimidine + formate + 2 phosphate + 3 H(+) [RHEA:23704]
Step 2 of 4: diaminohydroxyphosphoribosylaminopyrimidine deaminase (EC 3.5.4.26); 5-amino-6-(5-phosphoribosylamino)uracil reductase (EC 1.1.1.193). Genes: SAMN05216372_106243 (A0A1I1WV09)
  2,5-diamino-6-hydroxy-4-(5-phosphoribosylamino)-pyrimidine + H2O + H(+) = 5-amino-6-(5-phospho-D-ribosylamino)uracil + NH4(+) [RHEA:21868]
  5-amino-6-(5-phospho-D-ribitylamino)uracil + NADP(+) = 5-amino-6-(5-phospho-D-ribosylamino)uracil + NADPH + H(+) [RHEA:17845]

Sub-pathway: riboflavin from 2-hydroxy-3-oxobutyl phosphate and 5-amino-6-(D-ribitylamino)uracil
Step 1 of 2: 6,7-dimethyl-8-ribityllumazine synthase (EC 2.5.1.78). Genes: ribH (SAMN05216372_106242, A0A1I1WUY8), ribH (SAMN05216372_106239, A0A1I1WV59)
  (2S)-2-hydroxy-3-oxobutyl phosphate + 5-amino-6-(D-ribitylamino)uracil = 6,7-dimethyl-8-(1-D-ribityl)lumazine + phosphate + 2 H2O + H(+) [RHEA:26152]

Pathway: riboflavin biosynthesis (cofactor biosynthesis) in Phytopseudomonas straminea.
